Organism: Sinobacterium caligoides. Proteins placed by automatic annotation (unreviewed entries).

Sub-pathway: L-leucine from 3-methyl-2-oxobutanoate
Step 1 of 4: 2-isopropylmalate synthase (EC 2.3.3.13). Genes: leuA (EDC56_2108, A0A3N2DPC3), leuA (EDC56_1373, A0A3N2E299)
  3-methyl-2-oxobutanoate + acetyl-CoA + H2O = (2S)-2-isopropylmalate + CoA + H(+) [RHEA:21524]
Step 2 of 4: 3-isopropylmalate dehydratase (EC 4.2.1.33). Genes: leuC (EDC56_2608, A0A3N2DJJ5), leuD (EDC56_2607, A0A3N2DJJ8)
  (2R,3S)-3-isopropylmalate = (2S)-2-isopropylmalate [RHEA:32287]
Step 3 of 4: 3-isopropylmalate dehydrogenase (EC 1.1.1.85). Genes: leuB (EDC56_2606, A0A3N2DJX4)
  (2R,3S)-3-isopropylmalate + NAD(+) = 4-methyl-2-oxopentanoate + CO2 + NADH [RHEA:32271]
Step 4 of 4: branched-chain-amino-acid transaminase (EC 2.6.1.42). Genes: ilvE (EDC56_3066, A0A3N2DGG6)
  L-leucine + 2-oxoglutarate = 4-methyl-2-oxopentanoate + L-glutamate [RHEA:18321]
  L-isoleucine + 2-oxoglutarate = (S)-3-methyl-2-oxopentanoate + L-glutamate [RHEA:24801]
  L-valine + 2-oxoglutarate = 3-methyl-2-oxobutanoate + L-glutamate [RHEA:24813]

Pathway: L-leucine biosynthesis (amino-acid biosynthesis) in Sinobacterium caligoides.
